One subsystem of EMBL GEMs Niastella yeongjuensis DSM 17621, a genome-scale metabolic model of Niastella yeongjuensis DSM 17621: 3 reactions and 4 genes.
The model file names no subsystems; reactions are grouped by the subsystem or pathway that their identifiers have in BiGG, VMH, KEGG or MetaCyc, so a group may be only a fragment of its pathway.

1. Acetoin dehydrogenase, EC 1.1.1.303
   Nicotinamide adenine dinucleotide + R Acetoin => H+ + Nicotinamide adenine dinucleotide - reduced + Diacetyl  (cytosol)
   Genes: WP_081200509.1

2. Acetoin dehydrogenase
   Nicotinamide adenine dinucleotide phosphate + R Acetoin => H+ + Nicotinamide adenine dinucleotide phosphate - reduced + Diacetyl  (cytosol)
   Genes: WP_081200509.1

3. HCO3 equilibration reaction, EC 4.2.1.1
   CO2 + H2O <=> H+ + Bicarbonate  (cytosol)
   Genes: WP_081197269.1 or WP_081197370.1 or WP_081199082.1 (can also be spontaneous)

Subsystem: Butanoate metabolism